AMP biosynthesis via de novo pathway in Streptomyces chattanoogensis

Class: Purine metabolism. Proteins placed by automatic annotation (unreviewed entries).

Sub-pathway: AMP from IMP
Step 1 of 2: adenylosuccinate synthase (EC 6.3.4.4). Genes: purA (ADL29_16845, A0A0N0XV21)
  IMP + L-aspartate + GTP = N(6)-(1,2-dicarboxyethyl)-AMP + GDP + phosphate + 2 H(+) [RHEA:15753]
Step 2 of 2: adenylosuccinate lyase (EC 4.3.2.2). Genes: ADL29_29550 (A0A0N0XSK1)
  N(6)-(1,2-dicarboxyethyl)-AMP = fumarate + AMP [RHEA:16853]
  (2S)-2-[5-amino-1-(5-phospho-beta-D-ribosyl)imidazole-4-carboxamido]succinate = 5-amino-1-(5-phospho-beta-D-ribosyl)imidazole-4-carboxamide + fumarate [RHEA:23920]
